Organism: Methanofollis aquaemaris. Proteins placed by automatic annotation (unreviewed entries).

Sub-pathway: D-ribose 5-phosphate from D-ribulose 5-phosphate (non-oxidative stage)
Step 1 of 1: ribose-5-phosphate isomerase (EC 5.3.1.6). Genes: rpiA (RJ40_03480, A0A8A3S3X9)
  aldehydo-D-ribose 5-phosphate = D-ribulose 5-phosphate [RHEA:14657]

Pathway: pentose phosphate pathway (carbohydrate degradation) in Methanofollis aquaemaris.
